Organism: Schrenkiella parvula
Source: MapMan bin assignment (PLAZA 5.0)

Genes assigned to this bin (2):
- Sp3g15160
- Sp1g04670

MapMan bin: Cell wall organisation > cellulose > cellulose-hemicellulose network assembly > regulatory protein (CTL)
Identifier: 21.1.2.1
Parent bin: Cell wall organisation > cellulose > cellulose-hemicellulose network assembly
